Organism: Calyptomena viridis. Proteins placed by automatic annotation (unreviewed entries).

Member: adrenodoxin-NADP(+) reductase (EC 1.18.1.6). Genes: Fdxr (CALVIR_R12584, A0A851CR64)
  2 reduced [adrenodoxin] + NADP(+) + H(+) = 2 oxidized [adrenodoxin] + NADPH [RHEA:42312]
Member: glucosylceramidase (EC 3.2.1.45); galactosylceramidase (EC 3.2.1.46). Genes: Gba_1 (CALVIR_R12676, A0A851CYG4)
  a beta-D-glucosyl-(1<->1')-N-acylsphing-4-enine + cholesterol = cholesteryl 3-beta-D-glucoside + an N-acylsphing-4-enine [RHEA:58264]
  a beta-D-glucosyl-(1<->1')-N-acylsphing-4-enine + H2O = an N-acylsphing-4-enine + D-glucose [RHEA:13269]
  a beta-D-galactosyl-(1<->1')-N-acylsphing-4-enine + H2O = D-galactose + an N-acylsphing-4-enine [RHEA:14297]
  cholesteryl 3-beta-D-glucoside + H2O = cholesterol + D-glucose [RHEA:11956]
  a beta-D-galactosyl-(1<->1')-N-acylsphing-4-enine + cholesterol = cholesteryl 3-beta-D-galactoside + an N-acylsphing-4-enine [RHEA:70235]
  beta-D-glucosyl-N-(9Z-octadecenoyl)-sphing-4E-enine + cholesterol = N-(9Z-octadecenoyl)-sphing-4-enine + cholesteryl 3-beta-D-glucoside [RHEA:58324]
  1-(beta-D-galactosyl)-N-dodecanoylsphing-4-enine + cholesterol = cholesteryl 3-beta-D-galactoside + N-dodecanoylsphing-4-enine [RHEA:70255]
  beta-D-glucosyl-N-dodecanoylsphing-4-enine + cholesterol = N-dodecanoylsphing-4-enine + cholesteryl 3-beta-D-glucoside [RHEA:70307]
  beta-D-glucosyl-(1<->1)-N-octadecanoylsphing-4-enine + cholesterol = cholesteryl 3-beta-D-glucoside + N-octadecanoylsphing-4-enine [RHEA:70311]
  beta-D-glucosyl-N-octanoylsphing-4E-enine + cholesterol = N-octanoylsphing-4-enine + cholesteryl 3-beta-D-glucoside [RHEA:70303]
  beta-D-glucosyl-(1<->1')-N-(15Z-tetracosenoyl)-sphing-4-enine + cholesterol = N-(15Z-tetracosenoyl)-sphing-4-enine + cholesteryl 3-beta-D-glucoside [RHEA:70315]
  beta-D-xylosyl-(1<->1')-N-(9Z-octadecenoyl)-sphing-4-enine + cholesterol = cholesteryl 3-beta-D-xyloside + N-(9Z-octadecenoyl)-sphing-4-enine [RHEA:70251]
  a beta-D-xylosyl-(1<->1')-N-acylsphing-4-enine + cholesterol = cholesteryl 3-beta-D-xyloside + an N-acylsphing-4-enine [RHEA:70239]
Member: glucosylceramidase (EC 3.2.1.45); galactosylceramidase (EC 3.2.1.46). Genes: Gba_0 (CALVIR_R12675, A0A851CXV4)
  beta-D-glucosyl-N-(9Z-octadecenoyl)-sphing-4E-enine + cholesterol = N-(9Z-octadecenoyl)-sphing-4-enine + cholesteryl 3-beta-D-glucoside [RHEA:58324]
  a beta-D-glucosyl-(1<->1')-N-acylsphing-4-enine + cholesterol = cholesteryl 3-beta-D-glucoside + an N-acylsphing-4-enine [RHEA:58264]
  cholesteryl 3-beta-D-glucoside + H2O = cholesterol + D-glucose [RHEA:11956]
  a beta-D-glucosyl-(1<->1')-N-acylsphing-4-enine + H2O = an N-acylsphing-4-enine + D-glucose [RHEA:13269]
  a beta-D-galactosyl-(1<->1')-N-acylsphing-4-enine + cholesterol = cholesteryl 3-beta-D-galactoside + an N-acylsphing-4-enine [RHEA:70235]
  1-(beta-D-galactosyl)-N-dodecanoylsphing-4-enine + cholesterol = cholesteryl 3-beta-D-galactoside + N-dodecanoylsphing-4-enine [RHEA:70255]
  a beta-D-galactosyl-(1<->1')-N-acylsphing-4-enine + H2O = D-galactose + an N-acylsphing-4-enine [RHEA:14297]
  beta-D-glucosyl-N-octanoylsphing-4E-enine + cholesterol = N-octanoylsphing-4-enine + cholesteryl 3-beta-D-glucoside [RHEA:70303]
  beta-D-glucosyl-(1<->1')-N-(15Z-tetracosenoyl)-sphing-4-enine + cholesterol = N-(15Z-tetracosenoyl)-sphing-4-enine + cholesteryl 3-beta-D-glucoside [RHEA:70315]
  a beta-D-xylosyl-(1<->1')-N-acylsphing-4-enine + cholesterol = cholesteryl 3-beta-D-xyloside + an N-acylsphing-4-enine [RHEA:70239]
  beta-D-glucosyl-N-dodecanoylsphing-4-enine + cholesterol = N-dodecanoylsphing-4-enine + cholesteryl 3-beta-D-glucoside [RHEA:70307]
  beta-D-glucosyl-(1<->1)-N-octadecanoylsphing-4-enine + cholesterol = cholesteryl 3-beta-D-glucoside + N-octadecanoylsphing-4-enine [RHEA:70311]
  beta-D-xylosyl-(1<->1')-N-(9Z-octadecenoyl)-sphing-4-enine + cholesterol = cholesteryl 3-beta-D-xyloside + N-(9Z-octadecenoyl)-sphing-4-enine [RHEA:70251]
Member: galactosylceramidase (EC 3.2.1.46); glucosylceramidase (EC 3.2.1.45). Genes: Gba_2 (CALVIR_R12677, A0A851CYU8)
  beta-D-glucosyl-N-(9Z-octadecenoyl)-sphing-4E-enine + cholesterol = N-(9Z-octadecenoyl)-sphing-4-enine + cholesteryl 3-beta-D-glucoside [RHEA:58324]
  1-(beta-D-galactosyl)-N-dodecanoylsphing-4-enine + cholesterol = cholesteryl 3-beta-D-galactoside + N-dodecanoylsphing-4-enine [RHEA:70255]
  a beta-D-glucosyl-(1<->1')-N-acylsphing-4-enine + cholesterol = cholesteryl 3-beta-D-glucoside + an N-acylsphing-4-enine [RHEA:58264]
  a beta-D-galactosyl-(1<->1')-N-acylsphing-4-enine + H2O = D-galactose + an N-acylsphing-4-enine [RHEA:14297]
  a beta-D-galactosyl-(1<->1')-N-acylsphing-4-enine + cholesterol = cholesteryl 3-beta-D-galactoside + an N-acylsphing-4-enine [RHEA:70235]
  cholesteryl 3-beta-D-glucoside + H2O = cholesterol + D-glucose [RHEA:11956]
  a beta-D-glucosyl-(1<->1')-N-acylsphing-4-enine + H2O = an N-acylsphing-4-enine + D-glucose [RHEA:13269]
  beta-D-glucosyl-(1<->1)-N-octadecanoylsphing-4-enine + cholesterol = cholesteryl 3-beta-D-glucoside + N-octadecanoylsphing-4-enine [RHEA:70311]
  beta-D-glucosyl-N-dodecanoylsphing-4-enine + cholesterol = N-dodecanoylsphing-4-enine + cholesteryl 3-beta-D-glucoside [RHEA:70307]
  beta-D-xylosyl-(1<->1')-N-(9Z-octadecenoyl)-sphing-4-enine + cholesterol = cholesteryl 3-beta-D-xyloside + N-(9Z-octadecenoyl)-sphing-4-enine [RHEA:70251]
  beta-D-glucosyl-N-octanoylsphing-4E-enine + cholesterol = N-octanoylsphing-4-enine + cholesteryl 3-beta-D-glucoside [RHEA:70303]
  beta-D-glucosyl-(1<->1')-N-(15Z-tetracosenoyl)-sphing-4-enine + cholesterol = N-(15Z-tetracosenoyl)-sphing-4-enine + cholesteryl 3-beta-D-glucoside [RHEA:70315]
  a beta-D-xylosyl-(1<->1')-N-acylsphing-4-enine + cholesterol = cholesteryl 3-beta-D-xyloside + an N-acylsphing-4-enine [RHEA:70239]
Member: galactosylceramidase (EC 3.2.1.46); glucosylceramidase (EC 3.2.1.45). Genes: Gba_3 (CALVIR_R12679, A0A851CUP4)
  1-(beta-D-galactosyl)-N-dodecanoylsphing-4-enine + cholesterol = cholesteryl 3-beta-D-galactoside + N-dodecanoylsphing-4-enine [RHEA:70255]
  a beta-D-galactosyl-(1<->1')-N-acylsphing-4-enine + cholesterol = cholesteryl 3-beta-D-galactoside + an N-acylsphing-4-enine [RHEA:70235]
  beta-D-glucosyl-N-(9Z-octadecenoyl)-sphing-4E-enine + cholesterol = N-(9Z-octadecenoyl)-sphing-4-enine + cholesteryl 3-beta-D-glucoside [RHEA:58324]
  a beta-D-galactosyl-(1<->1')-N-acylsphing-4-enine + H2O = D-galactose + an N-acylsphing-4-enine [RHEA:14297]
  a beta-D-glucosyl-(1<->1')-N-acylsphing-4-enine + H2O = an N-acylsphing-4-enine + D-glucose [RHEA:13269]
  cholesteryl 3-beta-D-glucoside + H2O = cholesterol + D-glucose [RHEA:11956]
  a beta-D-glucosyl-(1<->1')-N-acylsphing-4-enine + cholesterol = cholesteryl 3-beta-D-glucoside + an N-acylsphing-4-enine [RHEA:58264]
  beta-D-xylosyl-(1<->1')-N-(9Z-octadecenoyl)-sphing-4-enine + cholesterol = cholesteryl 3-beta-D-xyloside + N-(9Z-octadecenoyl)-sphing-4-enine [RHEA:70251]
  beta-D-glucosyl-(1<->1)-N-octadecanoylsphing-4-enine + cholesterol = cholesteryl 3-beta-D-glucoside + N-octadecanoylsphing-4-enine [RHEA:70311]
  beta-D-glucosyl-N-octanoylsphing-4E-enine + cholesterol = N-octanoylsphing-4-enine + cholesteryl 3-beta-D-glucoside [RHEA:70303]
  beta-D-glucosyl-(1<->1')-N-(15Z-tetracosenoyl)-sphing-4-enine + cholesterol = N-(15Z-tetracosenoyl)-sphing-4-enine + cholesteryl 3-beta-D-glucoside [RHEA:70315]
  beta-D-glucosyl-N-dodecanoylsphing-4-enine + cholesterol = N-dodecanoylsphing-4-enine + cholesteryl 3-beta-D-glucoside [RHEA:70307]
  a beta-D-xylosyl-(1<->1')-N-acylsphing-4-enine + cholesterol = cholesteryl 3-beta-D-xyloside + an N-acylsphing-4-enine [RHEA:70239]
Other members. Genes: Star_0 (CALVIR_R01726, A0A851CUS5), Star_1 (CALVIR_R11360, A0A851CYV2)

Pathway: cholesterol metabolism (steroid metabolism) in Calyptomena viridis.
